Organism: Homo sapiens

Components:
1. ARHGEF11 (Rho guanine nucleotide exchange factor 11, UniProt O15085)
2. MFSD11 (UNC93-like protein MFSD11, UniProt O43934)
3. RHOC (Rho-related GTP-binding protein RhoC, UniProt P08134)
4. RAP1GDS1 (Rap1 GTPase-GDP dissociation stimulator 1, UniProt P52306)
5. RHOA (Transforming protein RhoA, UniProt P61586)
6. XPNPEP1 (Xaa-Pro aminopeptidase 1, UniProt Q9NQW7)

hu.MAP: huMAP3_00059.1
Evidence: machine learning method evidence used in automatic assertion (ECO:0008004)

Complex: Predicted complex ARHGEF11-MFSD11-RAP1GDS1-RHOA and others
Complex Portal accession: CPX-13580